Sec pathway in Candidatus Profftia tarda

Genome GCF_904848675.1 (Gammaproteobacteria); 7 of 9 orthologous groups present.

- SecA, Preprotein translocase subunit SecA (COG0653): KTT71_RS00925 (WP_216782611.1, 901 aa)
- SecB, Preprotein translocase subunit SecB (COG1952): KTT71_RS01780 (WP_216782164.1, 173 aa)
- SecE, Preprotein translocase subunit SecE (COG0690): KTT71_RS00465 (WP_216782532.1, 127 aa)
- SecG, Protein translocase subunit SecG (COG1314): KTT71_RS01715 (WP_216782154.1, 120 aa)
- SecY, Preprotein translocase subunit SecY (COG0201): KTT71_RS02290 (WP_216782250.1, 443 aa)
- Srp, Signal recognition particle GTPase Srp/Ffh (COG0541): KTT71_RS00270 (WP_216782502.1, 454 aa)
- YidC, Membrane protein insertase Oxa1/YidC/SpoIIIJ (COG0706): KTT71_RS01160 (WP_216782648.1, 544 aa)
Not found in this genome: FtsY (COG0552), Oxa1 (COG1422)
